Organism: Myotis brandtii. Proteins placed by automatic annotation (unreviewed entries).

Member: molybdopterin synthase (EC 2.8.1.12). Genes: MOCS2 (D623_10004356, S7N120)
  2 [molybdopterin-synthase sulfur-carrier protein]-C-terminal-Gly-aminoethanethioate + cyclic pyranopterin phosphate + H2O = molybdopterin + 2 [molybdopterin-synthase sulfur-carrier protein]-C-terminal Gly-Gly + 2 H(+) [RHEA:26333]
Member: molybdopterin molybdotransferase (EC 2.10.1.1); molybdopterin adenylyltransferase (EC 2.7.7.75). Genes: D623_10024685 (S7NCX7)
  adenylyl-molybdopterin + molybdate = Mo-molybdopterin + AMP + H(+) [RHEA:35047]
  molybdopterin + ATP + H(+) = adenylyl-molybdopterin + diphosphate [RHEA:31331]
Member: cyclic pyranopterin monophosphate synthase (EC 4.6.1.17). Genes: D623_10000363 (S7QAX3)
  (8S)-3',8-cyclo-7,8-dihydroguanosine 5'-triphosphate = cyclic pyranopterin phosphate + diphosphate [RHEA:49580]

Pathway: molybdopterin biosynthesis (cofactor biosynthesis) in Myotis brandtii.
